A KEGG organism pathway
Organism: Lepisosteus oculatus (spotted gar) (Eukaryotes > Animals > Fishes > other Actinopterygii)
Derived from the reference map by orthology, which does not show that the pathway is active here.

## Interactions and regulation (reference wiring, genes placed by orthology)
egfra activates shc1.
shc1 activates sos1/sos2.
sos1/sos2 activates kras.
kras activates braf.
braf binds ywhaz/ywhaq/ywhaba.
braf phosphorylates map2k1.
map2k1 phosphorylates mapk1.
mapk1 phosphorylates ets1.
mapk1 inhibits etv7/etv6 by phosphorylation.
ets1 induces expression of prox1a.
etv7/etv6 represses expression of prox1a.
rasa1 inhibits kras.
ros1 activates grb2a and ptpn11a/ptpn11b.
grb2a activates sos1/sos2.
ptpn11a/ptpn11b activates grb2a.
spry2 inhibits grb2a.
spry2 activates rasa3.
rasa3 inhibits kras.
ppp2cb/ppp2cab dephosphorylates ksr2 and braf.
ksr2 binds ywhaz/ywhaq/ywhaba.
cnksr2a/102695009 [CNKSR2] activates braf.
cnksr2a/102695009 [CNKSR2] binds samd12/samd10.
ipo7 activates mapk1.
xpo1 inhibits etv7/etv6.
siah1 binds tbl1x/tbl1xr1a.
siah1 activates ube2d3 group (ube2d3, ube2d1b, ube2d4, ube2d2).
frk/102683020 [FRK] phosphorylates dok2l.
src phosphorylates dok2l.
tec phosphorylates dok2l.
rreb1a inhibits june/jun.
june/jun induces expression of bmp4, pfn2/pfn3/pfn4 and dusp10.
dusp10 inhibits mapk10/mapk9/mapk8a by dephosphorylation.
mapk10/mapk9/mapk8a phosphorylates june/jun.
mapk10/mapk9/mapk8a inhibits etv7/etv6 by phosphorylation.
etv7/etv6 represses expression of bmp4, pfn2/pfn3/pfn4 and dusp10.
rac1a activates tnika and map3k9.
tnika phosphorylates map3k9 and map3k7.
tnika binds traf6.
traf6 binds map3k7.
map3k7 phosphorylates map2k7 and map2k4a.
map2k4a phosphorylates mapk10/mapk9/mapk8a.
map2k7 phosphorylates mapk10/mapk9/mapk8a.
map3k9 phosphorylates map2k7.
ppm1ba inhibits map3k9 and map3k7 by dephosphorylation.
strn/strn4/strn3 binds mapk10/mapk9/mapk8a, map2k7 and june/jun.
cyldl/cyld activates traf6.
tab2 binds traf6 and map3k7.
map3k4 phosphorylates map2k3.
map2k3 phosphorylates mapk11 group (mapk11, mapk13, 102685390 [P38], 102695733 [P38], 102698741 [P38]).
mapk11 group phosphorylates atf2 and mef2aa.
mapk11 group indirectly induces expression of tbx2b.
atf2 induces expression of duox.
mef2aa induces expression of sod2.
map3k5/si:ch211-1i11.3 phosphorylates map2k3.
map3k7 phosphorylates map2k3.
map3k9 phosphorylates map2k3.
bmp4 activates bmpr1ba.
bmpr1ba acts indirectly on mapk11 group.

## Genes
ets1 (102691714): C-ets-1 [K02678]
sos1 (102692301): son of sevenless homolog 1 isoform X1 [K03099]
sos2 (102696513): son of sevenless homolog 2 isoform X1 [K03099]
traf6 (102684182): TNF receptor-associated factor 6 isoform X1 [K03175; EC 2.3.2.27]
etv7 (102689251): ETS translocation variant 6/7 [K03211]
etv6 (102689805): ETS translocation variant 6/7 [K03211]
rasa1 (102688757): ras GTPase-activating protein 1 isoform X1 [K04352]
egfra (102688253): epidermal growth factor receptor isoform X1 [K04361; EC 2.7.10.1]
grb2a (102696581): growth factor receptor-bound protein 2 [K04364]
braf (102693824): serine/threonine-protein kinase B-raf isoform X2 [K04365; EC 2.7.11.1]
map2k1 (102691532): dual specificity mitogen-activated protein kinase kinase 1 isoform X1 [K04368; EC 2.7.12.2]
mapk1 (102683764): mitogen-activated protein kinase 1 [K04371; EC 2.7.11.24]
ppp2cb (102682624): serine/threonine-protein phosphatase 2A catalytic subunit beta isoform [K04382; EC 3.1.3.16]
ppp2cab (102693815): serine/threonine-protein phosphatase 2A catalytic subunit alpha isoform [K04382; EC 3.1.3.16]
rac1a (102696469): ras-related C3 botulinum toxin substrate 1 [K04392]
tab2 (102694529): TGF-beta-activated kinase 1 and MAP3K7-binding protein 2 [K04404]
map3k9 (102692821): mitogen-activated protein kinase kinase kinase 9 [K04417; EC 2.7.11.25]
si:ch211-1i11.3 (102692342): mitogen-activated protein kinase kinase kinase 6 isoform X1 [K04426; EC 2.7.11.25]
map3k5 (102695902): mitogen-activated protein kinase kinase kinase 5 isoform X1 [K04426; EC 2.7.11.25]
map3k7 (102693991): mitogen-activated protein kinase kinase kinase 7 isoform X1 [K04427; EC 2.7.11.25]
map3k4 (102685764): mitogen-activated protein kinase kinase kinase 4 isoform X4 [K04428; EC 2.7.11.25]
map2k4a (102683325): dual specificity mitogen-activated protein kinase kinase 4 isoform X1 [K04430; EC 2.7.12.2]
map2k7 (102697033): dual specificity mitogen-activated protein kinase kinase 7 isoform X3 [K04431; EC 2.7.12.2]
map2k3 (102691753): dual specificity mitogen-activated protein kinase kinase 3 isoform X1 [K04432; EC 2.7.12.2]
mapk10 (102687878): mitogen-activated protein kinase 10 isoform X4 [K04440; EC 2.7.11.24]
mapk9 (102691138): mitogen-activated protein kinase 9 isoform X4 [K04440; EC 2.7.11.24]
mapk8a (102692400): mitogen-activated protein kinase 8 isoform X1 [K04440; EC 2.7.11.24]
102685390: mitogen-activated protein kinase 14A-like [K04441; EC 2.7.11.24]
102695733: mitogen-activated protein kinase 12-like [K04441; EC 2.7.11.24]
mapk11 (102695926): mitogen-activated protein kinase 11-like [K04441; EC 2.7.11.24]
mapk13 (102695970): mitogen-activated protein kinase 13-like [K04441; EC 2.7.11.24]
102698741: mitogen-activated protein kinase 14A isoform X2 [K04441; EC 2.7.11.24]
june (102689161): transcription factor AP-1 [K04448]
jun (102693762): transcription factor AP-1 [K04448]
atf2 (102687984): cyclic AMP-dependent transcription factor ATF-2 isoform X1 [K04450]
ppm1ba (102695552): protein phosphatase 1B isoform X3 [K04461; EC 3.1.3.16]
siah1 (102690102): E3 ubiquitin-protein ligase SIAH1 isoform X1 [K04506; EC 2.3.2.27]
tbl1x (102683676): F-box-like/WD repeat-containing protein TBL1X [K04508]
tbl1xr1a (102684670): F-box-like/WD repeat-containing protein TBL1XR1 [K04508]
sod2 (102689096): superoxide dismutase [Mn], mitochondrial [K04564; EC 1.15.1.1]
bmp4 (102684136): bone morphogenetic protein 4 [K04662]
ros1 (102694066): proto-oncogene tyrosine-protein kinase ROS [K05088; EC 2.7.10.1]
src (102697324): proto-oncogene tyrosine-protein kinase Src isoform X1 [K05704; EC 2.7.10.2]
pfn2 (102687042): profilin-2 isoform X1 [K05759]
pfn3 (102696122): profilin-3 [K05759]
pfn4 (102696490): profilin-4 [K05759]
shc1 (102684095): SHC-transforming protein 1 isoform X1 [K06279]
ube2d3 (102684060): ubiquitin-conjugating enzyme E2 D3 isoform X1 [K06689; EC 2.3.2.23]
ube2d1b (102684522): ubiquitin-conjugating enzyme E2 D1 [K06689; EC 2.3.2.23]
ube2d4 (102691779): ubiquitin-conjugating enzyme E2 D4 isoform X1 [K06689; EC 2.3.2.23]
ube2d2 (102693088): ubiquitin-conjugating enzyme E2 D2 [K06689; EC 2.3.2.23]
ptpn11a (102682867): tyrosine-protein phosphatase non-receptor type 11 [K07293; EC 3.1.3.48]
ptpn11b (102697778): tyrosine-protein phosphatase non-receptor type 11-like [K07293; EC 3.1.3.48]
tec (102683242): tyrosine-protein kinase Tec isoform X1 [K07364; EC 2.7.10.2]
kras (102696189): GTPase KRas isoform X3 [K07827]
nr2e1 (102688631): nuclear receptor subfamily 2 group E member 1 [K08545]
cyldl (102687769): ubiquitin carboxyl-terminal hydrolase CYLD-like [K08601; EC 3.4.19.12]
cyld (102689351): ubiquitin carboxyl-terminal hydrolase CYLD isoform X2 [K08601; EC 3.4.19.12]
tnika (102689891): TRAF2 and NCK-interacting protein kinase isoform X6 [K08840; EC 2.7.11.1]
102683020: tyrosine-protein kinase SRK3-like [K08892; EC 2.7.10.2]
frk (102692530): tyrosine-protein kinase FRK [K08892; EC 2.7.10.2]
mef2aa (102684314): myocyte-specific enhancer factor 2A isoform X7 [K09260]
tbx2b (102687310): T-box protein 2 [K10176]
rasa3 (102692914): Ras GTPase-activating protein 3 [K12380]
duox (102686607): dual oxidase 2-like [K13411; EC 1.6.3.1, 1.11.1.-]
bmpr1ba (102686806): bone morphogenetic protein receptor type-1B isoform X1 [K13578; EC 2.7.11.30]
xpo1 (102689424): exportin-1 isoform X1 [K14290]
ywhaz (102686431): 14-3-3 protein beta\/alpha-1-like [K16197]
ywhaq (102688497): 14-3-3 protein theta [K16197]
ywhaba (102697065): 14-3-3 protein beta\/alpha isoform X2 [K16197]
spry2 (102697766): protein sprouty homolog 2 [K17383]
102695009: connector enhancer of kinase suppressor of Ras 2 [K17536]
cnksr2a (102697282): connector enhancer of kinase suppressor of Ras 2 [K17536]
strn (102682397): striatin 1/3/4 [K17608]
strn4 (102690115): striatin 1/3/4 [K17608]
strn3 (102693499): striatin 1/3/4 [K17608]
ksr2 (102699054): kinase suppressor of Ras 2 isoform X1 [K18529; EC 2.7.11.1]
rreb1a (102692760): ras-responsive element-binding protein 1 [K20210]
prox1a (102689446): prospero homeobox 1 [K20211]
dusp10 (102697859): dual specificity protein phosphatase 10 [K20216; EC 3.1.3.16, 3.1.3.48]
ipo7 (102691578): importin-7 [K20223]
dok2l (102687260): docking protein 2 [K20234]
samd12 (102687776): sterile alpha motif domain-containing protein 10/12 [K28209]
samd10 (102698307): sterile alpha motif domain-containing protein 10/12 [K28209]

The pathway described above: MAPK signaling pathway - fly - Lepisosteus oculatus (spotted gar)
KEGG pathway loc04013
Class: Environmental Information Processing > Signal transduction

The mitogen-activated protein kinase (MAPK) signaling cascades that are highly conserved from yeast to mammals use protein phosphorylation to convey signals intracellularly, and play a crucial role in mitosis, apoptosis, motility and metabolism. In fruit fly, three major classes of MAPK pathways have been distinguished with little or no redundancy, including extracellular signal-regulated kinase (ERK) / Rolled, c-Jun N-terminal kinase (JNK) / Bsk, and p38 kinase. Signals from growth factors or mitogens are dominantly transduced by the ERK pathway, whereas the JNK and p38 pathways are activated mostly by environmental stresses. The MAPK signaling cascades are typically linked to regulation of gene expression, because transcription factors are often the targets of regulatory phosphorylation events.
